L-serine biosynthesis in Campylobacter blaseri

Class: Amino-acid biosynthesis. Proteins placed by automatic annotation (unreviewed entries).

Sub-pathway: L-serine from 3-phospho-D-glycerate
Step 1 of 3: phosphoglycerate dehydrogenase (EC 1.1.1.95); 2-oxoglutarate reductase (EC 1.1.1.399). Genes: CQ405_05025 (A0A2P8R0A7)
  (2R)-3-phosphoglycerate + NAD(+) = 3-phosphooxypyruvate + NADH + H(+) [RHEA:12641]
  (R)-2-hydroxyglutarate + NAD(+) = 2-oxoglutarate + NADH + H(+) [RHEA:49612]
Step 2 of 3: phosphoserine transaminase (EC 2.6.1.52). Genes: serC (CQ405_04070, A0A2P8R167)
  O-phospho-L-serine + 2-oxoglutarate = 3-phosphooxypyruvate + L-glutamate [RHEA:14329]
  4-(phosphooxy)-L-threonine + 2-oxoglutarate = (R)-3-hydroxy-2-oxo-4-phosphooxybutanoate + L-glutamate [RHEA:16573]
Step 3 of 3: phosphoserine phosphatase (EC 3.1.3.3). Genes: serB (CQ405_04000, A0A2P8R154)
  O-phospho-D-serine + H2O = D-serine + phosphate [RHEA:24873]
  O-phospho-L-serine + H2O = L-serine + phosphate [RHEA:21208]
